Fatty acid activation in Cucumibacter marinus DSM 18995
Subsystem of EMBL GEMs Cucumibacter marinus DSM 18995, a genome-scale metabolic model of Cucumibacter marinus DSM 18995. It holds 4 reactions and 1 gene.
The model file names no subsystems; reactions are grouped by the subsystem or pathway that their identifiers have in BiGG, VMH, KEGG or MetaCyc, so a group may be only a fragment of its pathway.

reaction | equation | compartment | EC | gene rule | PMID
FACOAL160: Fatty acid  CoA ligase  hexadecanoate | ATP + CoA + Hexadecanoate (n-C16:0) => AMP + Palmitoyl-CoA (n-C16:0CoA) + Diphosphate | cytosol | 6.2.1.3 | WP_081691652.1 | -
FACOAL161: Fatty acid  CoA ligase  hexadecenoate | ATP + CoA + Hexadecenoate (n-C16:1) => AMP + Hexadecenoyl-CoA (n-C16:1CoA) + Diphosphate | cytosol | - | WP_081691652.1 | -
FACOAL180: Fatty acid  CoA ligase  octadecanoate | ATP + CoA + Octadecanoate (n-C18:0) => AMP + Diphosphate + Stearoyl-CoA (n-C18:0CoA) | cytosol | 6.2.1.3 | - | -
FACOAL181: Fatty acid  CoA ligase  octadecenoate | ATP + CoA + Octadecenoate (n-C18:1) => AMP + Octadecenoyl-CoA (n-C18:1CoA) + Diphosphate | cytosol | - | WP_081691652.1 | -